# Phosphotransferase system (PTS) - Paenibacillus woosongensis
KEGG pathway pwn02060
Organism: Paenibacillus woosongensis (Prokaryotes > Bacteria > Bacilli > Paenibacillus)
Projected from a reference pathway through KEGG orthologs, so not all of it need apply to this organism.
Class: Environmental Information Processing > Membrane transport

## Interactions and regulation (reference wiring, genes placed by orthology)
Key: -> activation, -| inhibition, => induced expression, =| repressed expression, --- binding, -+- dissociation, ..> indirect effect, -/- lost interaction, ... state change.
ptsP -> QNH46_15590 [ptsH]/QNH46_17900 [ptsH] (phosphorylation)
QNH46_15590 [ptsH]/QNH46_17900 [ptsH] -> QNH46_12655 [scrA]; QNH46_08695 [bglF]/QNH46_12270 [bglF]; treP; QNH46_12000 [cmtB]/QNH46_12010 [mtlA]; the complex of QNH46_02490 [ulaA] + QNH46_02485 [ulaB]; ptsG; QNH46_05510 [manP] (phosphorylation)
ptsG is linked to D-Glucose 6-phosphate (relation type not given)
QNH46_08695 [bglF]/QNH46_12270 [bglF] is linked to Arbutin 6-phosphate/Salicin 6-phosphate (relation type not given)
QNH46_12655 [scrA] is linked to Sucrose 6-phosphate (relation type not given)
treP is linked to alpha,alpha'-Trehalose 6-phosphate (relation type not given)
QNH46_05510 [manP] -> D-Mannose 6-phosphate (phosphorylation)
QNH46_12000 [cmtB]/QNH46_12010 [mtlA] is linked to D-Mannitol 1-phosphate (relation type not given)
The complex of QNH46_02490 [ulaA] + QNH46_02485 [ulaB] is linked to L-Ascorbate 6-phosphate (relation type not given)
QNH46_15590 [ptsH]/QNH46_17900 [ptsH] -> QNH46_11970 [fruA] (phosphorylation)
pfkB is linked to beta-D-Fructose 1,6-bisphosphate (relation type not given)
D-Glucose/D-Glucoside is linked to ptsG (relation type not given)
Sucrose is linked to QNH46_12655 [scrA] (relation type not given)
Arbutin/Salicin is linked to QNH46_08695 [bglF]/QNH46_12270 [bglF] (relation type not given)
alpha,alpha-Trehalose is linked to treP (relation type not given)
Mannitol is linked to QNH46_12000 [cmtB]/QNH46_12010 [mtlA] (relation type not given)
D-Mannose -> QNH46_05510 [manP] (phosphorylation)
Ascorbate is linked to the complex of QNH46_02490 [ulaA] + QNH46_02485 [ulaB] (relation type not given)

## Genes
ptsP (QNH46_15680): phosphoenolpyruvate--protein phosphotransferase [K08483; EC 2.7.3.9]
ptsP (QNH46_17895): phosphoenolpyruvate--protein phosphotransferase [K08483; EC 2.7.3.9]
QNH46_15590: HPr family phosphocarrier protein [K02784]
QNH46_17900: HPr family phosphocarrier protein [K02784]
ptsG (QNH46_17905): glucose-specific PTS transporter subunit IIBC [K20118; EC 2.7.1.199]
QNH46_12655: sucrose-specific PTS transporter subunit IIBC [K02810; EC 2.7.1.211]
QNH46_08695: beta-glucoside-specific PTS transporter subunit IIABC [K02757; EC 2.7.1.-]
QNH46_12270: beta-glucoside-specific PTS transporter subunit IIABC [K02757; EC 2.7.1.-]
treP (QNH46_12235): PTS system trehalose-specific EIIBC component [K02819; EC 2.7.1.201]
QNH46_05510: PTS fructose transporter subunit IIABC [K25814; EC 2.7.1.191]
QNH46_12000: PTS sugar transporter subunit IIA [K02798; EC 2.7.1.197]
QNH46_12010: PTS mannitol transporter subunit IICBA [K02800; EC 2.7.1.197]
QNH46_02485: PTS sugar transporter subunit IIB [K02822; EC 2.7.1.194]
QNH46_02490: PTS ascorbate transporter subunit IIC [K03475]
QNH46_11970: fructose-specific PTS transporter subunit EIIC [K02770; EC 2.7.1.202]
pfkB (QNH46_11965): 1-phosphofructokinase [K00882; EC 2.7.1.56]
